L-leucine biosynthesis in Dyella tabacisoli

Class: Amino-acid biosynthesis. Proteins placed by automatic annotation (unreviewed entries).

Sub-pathway: L-leucine from 3-methyl-2-oxobutanoate
Step 1 of 4: 2-isopropylmalate synthase (EC 2.3.3.13). Genes: leuA (DVJ77_15495, A0A369UIS0)
  3-methyl-2-oxobutanoate + acetyl-CoA + H2O = (2S)-2-isopropylmalate + CoA + H(+) [RHEA:21524]
Step 2 of 4: 3-isopropylmalate dehydratase (EC 4.2.1.33). Genes: leuC (DVJ77_15485, A0A369UIR9), leuD (DVJ77_15480, A0A369UJC1)
  (2R,3S)-3-isopropylmalate = (2S)-2-isopropylmalate [RHEA:32287]
Step 3 of 4: 3-isopropylmalate dehydrogenase (EC 1.1.1.85). Genes: leuB (DVJ77_15475, A0A369UM17)
  (2R,3S)-3-isopropylmalate + NAD(+) = 4-methyl-2-oxopentanoate + CO2 + NADH [RHEA:32271]
Step 4 of 4: branched-chain-amino-acid transaminase (EC 2.6.1.42). Genes: ilvE (DVJ77_15490, A0A369UJX8), ilvE (DVJ77_04490, A0A369UQH5)
  L-isoleucine + 2-oxoglutarate = (S)-3-methyl-2-oxopentanoate + L-glutamate [RHEA:24801]
  L-valine + 2-oxoglutarate = 3-methyl-2-oxobutanoate + L-glutamate [RHEA:24813]
  L-leucine + 2-oxoglutarate = 4-methyl-2-oxopentanoate + L-glutamate [RHEA:18321]
